Organism: Ascidiaceihabitans donghaensis. Proteins placed by automatic annotation (unreviewed entries).

Member: 4-hydroxybenzoate polyprenyltransferase (EC 2.5.1.39). Genes: ubiA (ASD8599_00772, A0A2R8BAD4)
  all-trans-octaprenyl diphosphate + 4-hydroxybenzoate = 4-hydroxy-3-(all-trans-octaprenyl)benzoate + diphosphate [RHEA:27782]
Member: 2-methoxy-6-polyprenyl-1,4-benzoquinol methylase (EC 2.1.1.201); demethylmenaquinone methyltransferase (EC 2.1.1.163). Genes: ubiE_1 (ASD8599_00020, A0A2R8B8A8)
  a 2-methoxy-6-(all-trans-polyprenyl)benzene-1,4-diol + S-adenosyl-L-methionine = a 5-methoxy-2-methyl-3-(all-trans-polyprenyl)benzene-1,4-diol + S-adenosyl-L-homocysteine + H(+) [RHEA:28286]
  a 2-demethylmenaquinol + S-adenosyl-L-methionine = a menaquinol + S-adenosyl-L-homocysteine + H(+) [RHEA:42640]
Member: 3-demethylubiquinol 3-O-methyltransferase (EC 2.1.1.64); 2-polyprenyl-6-hydroxyphenol methylase (EC 2.1.1.222). Genes: ubiG_1 (ASD8599_00169, A0A2R8B8P2)
  a 3-demethylubiquinol + S-adenosyl-L-methionine = a ubiquinol + S-adenosyl-L-homocysteine + H(+) [RHEA:44380]
  a 3-(all-trans-polyprenyl)benzene-1,2-diol + S-adenosyl-L-methionine = a 2-methoxy-6-(all-trans-polyprenyl)phenol + S-adenosyl-L-homocysteine + H(+) [RHEA:31411]
Other members. Genes: ubiB (ASD8599_00021, A0A2R8B8B7), ubiF (ASD8599_02612, A0A2R8BFL9), ubiH (ASD8599_03708, A0A2R8BIW5)

Pathway: ubiquinone biosynthesis (cofactor biosynthesis) in Ascidiaceihabitans donghaensis.
